Viral life cycle - HIV-1 - Bifidobacterium choerinum
KEGG pathway bcho03250
Organism: Bifidobacterium choerinum (Prokaryotes > Bacteria > Actinomycetota > Bifidobacterium)
Projected from a reference pathway through KEGG orthologs, so not all of it need apply to this organism.
Class: Genetic Information Processing > Information processing in viruses

Genes:
BcFMB_08425: peptidylprolyl isomerase [K03767; EC 5.2.1.8]
